Chromatin organisation > post-translational histone modification > histone acetylation > NuA4 histone acetyltransferase complex > module shared with NuA4/SWR1 complexes > recruitment factor component SWC4
Eucalyptus grandis, MapMan bin assignment (PLAZA 5.0)

Identifier: 12.3.1.1.5.3
Parent bin: Chromatin organisation > post-translational histone modification > histone acetylation > NuA4 histone acetyltransferase complex > module shared with NuA4/SWR1 complexes

Genes assigned to this bin (1):
- LOC104426834 (SWR1-complex protein 4)
